One subsystem of AGORA2 Curvibacter gracilis ATCC BAA 807, a genome-scale metabolic model of Curvibacter gracilis ATCC BAA 807, version 2.01: 18 reactions and 30 genes.

1. aspartate kinase, irreversible
   L-aspartate + ATP -> 4-Phospho-L-aspartate + ADP  (cytosol)
   Genes: L880_RS0110150

2. aspartate-semialdehyde dehydrogenase, EC 1.2.1.11
   L-Aspartate 4-semialdehyde + NADP+ + phosphate <-> 4-Phospho-L-aspartate + H+ + NADPH  (cytosol)
   Genes: L880_RS0111215

3. choline dehydrogenase, EC 1.1.1.-, 1.1.1.1
   Choline + NAD+ -> betaine aldehyde + H+ + NADH  (cytosol)
   Genes: L880_RS0121575 or L880_RS0121205

4. glycerate dehydrogenase, EC 1.1.1.29
   H+ + 3-hydroxypyruvate + NADH <-> D-glycerate + NAD+  (cytosol)
   Genes: L880_RS0122465

5. Glycerate dehydrogenase (NADP), EC 1.1.1.79, 1.1.1.81
   H+ + 3-hydroxypyruvate + NADPH <-> D-glycerate + NADP+  (cytosol)
   Genes: L880_RS0122465

6. homoserine dehydrogenase (NADH), EC 1.1.1.3
   L-homoserine + NAD+ <-> L-Aspartate 4-semialdehyde + H+ + NADH  (cytosol)
   Genes: L880_RS0111305 or L880_RS0118550

7. homoserine dehydrogenase (NADPH), EC 1.1.1.3
   L-homoserine + NADP+ <-> L-Aspartate 4-semialdehyde + H+ + NADPH  (cytosol)
   Genes: L880_RS0118550 or L880_RS0111305

8. homoserine kinase, EC 2.7.1.39
   ATP + L-homoserine -> ADP + H+ + O-phosphonato-L-homoserine(2-)  (cytosol)
   Genes: L880_RS0117295

9. Threonine Synthase, EC 4.2.3.1
   H2O + O-phosphonato-L-homoserine(2-) -> phosphate + L-threonine  (cytosol)
   Genes: L880_RS0111310

10. L-Threonine Deaminase, EC 4.3.1.19
   L-threonine -> 2-Oxobutanoate + Ammonium  (cytosol)
   Genes: L880_RS0106215 or L880_RS0128315

11. 3-Phospho-D-glycerateNAD+ 2-oxidoreductase, EC 1.1.1.95
   3-Phospho-D-glycerate + NAD+ <-> 3-phosphonatooxypyruvate(3-) + H+ + NADH  (cytosol)
   Genes: L880_RS0101595 or L880_RS0128565 or L880_RS0126775 or L880_RS0129610 or L880_RS0101610 or L880_RS0114380 or L880_RS0107305 or L880_RS0121805 or L880_RS0129370

12. Phosphoserine Transaminase, EC 2.6.1.52
   3-phosphonatooxypyruvate(3-) + L-glutamate -> 2-Oxoglutarate + O-Phospho-L-serine  (cytosol)
   Genes: L880_RS0122575

13. Phosphoserine Phosphatase (L-Serine), EC 3.1.3.3
   H2O + O-Phospho-L-serine -> phosphate + L-serine  (cytosol)
   Genes: L880_RS0129970 or L880_RS0118725 or L880_RS0105315

14. Glycine Hydroxymethyltransferase, Reversible, EC 2.1.2.1
   L-serine + 5,6,7,8-Tetrahydrofolate <-> Glycine + H2O + 5,10-Methylenetetrahydrofolate  (cytosol)
   Genes: L880_RS0110730

15. glycine-cleavage complex, EC 1.4.4.2
   Glycine + H+ + Lipoylprotein -> S-Aminomethyldihydrolipoylprotein + CO2  (cytosol)
   Genes: L880_RS0108680

16. glycine cleavage complex, EC 2.1.2.10
   S-Aminomethyldihydrolipoylprotein + 5,6,7,8-Tetrahydrofolate -> Dihydrolipolprotein + 5,10-Methylenetetrahydrofolate + Ammonium  (cytosol)
   Genes: L880_RS0108675 and L880_RS0108670

17. glycine-cleavage complex, EC 1.8.1.4
   Dihydrolipolprotein + NAD+ -> H+ + Lipoylprotein + NADH  (cytosol)
   Genes: (L880_RS0108675 and L880_RS0108680) or unknown genes and L880_RS0108675)

18. d_Serine deaminase, EC 4.3.1.18
   D-serine -> Ammonium + Pyruvate  (cytosol)
   Genes: L880_RS32100 or L880_RS0102180

Genes: L880_RS0111215, L880_RS0110150, L880_RS0121575, L880_RS0121205, L880_RS0108680, L880_RS0108675, L880_RS0108670, L880_RS0110730, L880_RS0122465, L880_RS0111305, L880_RS0118550, L880_RS0117295, L880_RS0101595, L880_RS0128565, L880_RS0126775, L880_RS0129610, L880_RS0101610, L880_RS0114380, L880_RS0107305, L880_RS0121805, L880_RS0129370, L880_RS0122575, L880_RS0129970, L880_RS0118725, L880_RS0105315, L880_RS32100, L880_RS0102180, L880_RS0106215, L880_RS0128315, L880_RS0111310

Subsystem: Glycine, serine, alanine, and threonine metabolism